Organism: Brachypodium distachyon
Source: MapMan bin assignment (PLAZA 5.0)

Subgroup 1 (1):
LOC100827594

Subgroup 2 (2):
LOC100829926 LOC100845367

Subgroup 3 (1):
- LOC100824841 (uncharacterized LOC100824841)

COP1-SPA subcomplex (3):
- LOC100822627 (protein SUPPRESSOR OF PHYA-105 1)
- Bradi2g48657
- LOC100827481 (E3 ubiquitin-protein ligase COP1)

MapMan bin: Protein homeostasis > ubiquitin-proteasome system > ubiquitin-fold protein conjugation > Cullin-based ubiquitylation complexes > CUL4-DDB1 E3 ubiquitin ligase complexes > substrate adaptor activities
Identifier: 19.2.2.8.3.4
Parent bin: Protein homeostasis > ubiquitin-proteasome system > ubiquitin-fold protein conjugation > Cullin-based ubiquitylation complexes > CUL4-DDB1 E3 ubiquitin ligase complexes
Child terms with annotated genes: Protein homeostasis > ubiquitin-proteasome system > ubiquitin-fold protein conjugation > Cullin-based ubiquitylation complexes > CUL4-DDB1 E3 ubiquitin ligase complexes > substrate adaptor activities > substrate adaptor (OZS3) (1); Protein homeostasis > ubiquitin-proteasome system > ubiquitin-fold protein conjugation > Cullin-based ubiquitylation complexes > CUL4-DDB1 E3 ubiquitin ligase complexes > substrate adaptor activities > substrate adaptor (ABD1) (2); Protein homeostasis > ubiquitin-proteasome system > ubiquitin-fold protein conjugation > Cullin-based ubiquitylation complexes > CUL4-DDB1 E3 ubiquitin ligase complexes > substrate adaptor activities > substrate adaptor (ASG2) (1); Protein homeostasis > ubiquitin-proteasome system > ubiquitin-fold protein conjugation > Cullin-based ubiquitylation complexes > CUL4-DDB1 E3 ubiquitin ligase complexes > substrate adaptor activities > COP1-SPA substrate adaptor subcomplex (3)
